DTDP-L-rhamnose biosynthesis in Azospirillum lipoferum 4B

Class: Carbohydrate biosynthesis. Proteins placed by automatic annotation (unreviewed entries).

Member: dTDP-4-dehydrorhamnose 3,5-epimerase (EC 5.1.3.13). Genes: AZOLI_p60081 (G7ZIM6), rfbC (AZOLI_p60198, G7ZIS1)
  dTDP-4-dehydro-6-deoxy-alpha-D-glucose = dTDP-4-dehydro-beta-L-rhamnose [RHEA:16969]
Member: dTDP-4-dehydrorhamnose reductase (EC 1.1.1.133). Genes: rfbD (AZOLI_p60196, G7ZJ51)
  dTDP-beta-L-rhamnose + NADP(+) = dTDP-4-dehydro-beta-L-rhamnose + NADPH + H(+) [RHEA:21796]
